Clusters of the STRING functional association network
Organism: Anopheles epiroticus
Each line gives the genes, then the name.

A0A182P2T7 (DPPIV_N domain-containing protein); A0A182P2T8 (Uncharacterized protein); A0A182PH77 (G_PROTEIN_RECEP_F2_4 domain-containing protein); A0A182PH78 (G_PROTEIN_RECEP_F2_3 domain-containing protein); A0A182PN92 (G_PROTEIN_RECEP_F2_4 domain-containing protein); A0A182PN93 (Uncharacterized protein); A0A182PN94 (Uncharacterized protein); A0A182PPN8 (Uncharacterized protein); A0A182PRA0 (Uncharacterized protein); A0A182PUL1 (Uncharacterized protein); A0A182PWH1 (Uncharacterized protein) -> Calcitonin receptor activity, and Dipeptidylpeptidase IV, N-terminal domain
A0A182PH77 (G_PROTEIN_RECEP_F2_4 domain-containing protein); A0A182PH78 (G_PROTEIN_RECEP_F2_3 domain-containing protein); A0A182PN94 (Uncharacterized protein); A0A182PPN8 (Uncharacterized protein); A0A182PWH1 (Uncharacterized protein) -> Diuretic hormone receptor activity, and Dipeptidylpeptidase IV, N-terminal domain
A0A182P6M3 (Leishmanolysin-like peptidase); A0A182P8U0 (Josephin domain-containing protein); A0A182PFR3 (Uncharacterized protein); A0A182PNV0 (Uncharacterized protein); A0A182PT83 (Peptidase_M3 domain-containing protein) -> Mixed, incl. Peptidase M16, middle/third domain, and Regulation of choline O-acetyltransferase activity
A0A182NZT2 (Uncharacterized protein); A0A182P071 (Uncharacterized protein); A0A182P4A3 (Uncharacterized protein); A0A182P7W1 (TPT domain-containing protein); A0A182P8Q9 (Ubiquinone biosynthesis protein COQ4 homolog, mitochondrial); A0A182P914 (Uncharacterized protein); A0A182PA61 (TPT domain-containing protein); A0A182PE34 (Uncharacterized protein); A0A182PH34 (Uncharacterized protein); A0A182PJ06 (Uncharacterized protein); A0A182PP06 (AMP_N domain-containing protein); A0A182PP07 (Uncharacterized protein); A0A182PP50 (TPT domain-containing protein); A0A182PR10 (Uncharacterized protein); A0A182PRW0 (Uncharacterized protein); A0A182PVC9 (GYF domain-containing protein) -> Transport of nucleotide sugars, and Triose-phosphate Transporter family
A0A182NZT2 (Uncharacterized protein); A0A182P071 (Uncharacterized protein); A0A182P7W1 (TPT domain-containing protein); A0A182P8Q9 (Ubiquinone biosynthesis protein COQ4 homolog, mitochondrial); A0A182PA61 (TPT domain-containing protein); A0A182PP06 (AMP_N domain-containing protein); A0A182PP07 (Uncharacterized protein); A0A182PP50 (TPT domain-containing protein); A0A182PR10 (Uncharacterized protein); A0A182PRW0 (Uncharacterized protein); A0A182PVC9 (GYF domain-containing protein) -> Transport of nucleotide sugars, and Proline dipeptidase activity
A0A182P071 (Uncharacterized protein); A0A182P7W1 (TPT domain-containing protein); A0A182P8Q9 (Ubiquinone biosynthesis protein COQ4 homolog, mitochondrial); A0A182PA61 (TPT domain-containing protein); A0A182PP50 (TPT domain-containing protein); A0A182PVC9 (GYF domain-containing protein) -> Triose-phosphate Transporter family, and UAA transporter family
A0A182P0M9 (Uncharacterized protein); A0A182P4Y4 (Uncharacterized protein); A0A182P7N2 (Uncharacterized protein); A0A182PCG7 (Uncharacterized protein); A0A182PH16 (Uncharacterized protein) -> LAR-interacting protein, Liprin, and Protein tyrosine phosphatase, catalytic domain
A0A182P261 (G_PROTEIN_RECEP_F1_2 domain-containing protein); A0A182P262 (G_PROTEIN_RECEP_F1_2 domain-containing protein); A0A182P264 (G_PROTEIN_RECEP_F1_2 domain-containing protein); A0A182P265 (Uncharacterized protein); A0A182P6Z0 (Uncharacterized protein); A0A182P8P7 (TPR_REGION domain-containing protein); A0A182P8Z5 (G_PROTEIN_RECEP_F1_2 domain-containing protein); A0A182P9D3 (Uncharacterized protein); A0A182P9D4 (G_PROTEIN_RECEP_F1_2 domain-containing protein); A0A182PAG4 (Protein kinase domain-containing protein); A0A182PAP5 (Uncharacterized protein); A0A182PGE3 (Succinate dehydrogenase assembly factor 2, mitochondrial); A0A182PHY5 (Uncharacterized protein); A0A182PIA3 (G_PROTEIN_RECEP_F1_2 domain-containing protein); A0A182PPU3 (Uncharacterized protein); A0A182PRW8 (Uncharacterized protein); A0A182PTP4 (TPR_REGION domain-containing protein) -> Mixed, incl. Neurokinin receptor, and Bombesin receptor-like
A0A182P261 (G_PROTEIN_RECEP_F1_2 domain-containing protein); A0A182P262 (G_PROTEIN_RECEP_F1_2 domain-containing protein); A0A182P264 (G_PROTEIN_RECEP_F1_2 domain-containing protein); A0A182P265 (Uncharacterized protein); A0A182P6Z0 (Uncharacterized protein); A0A182P8Z5 (G_PROTEIN_RECEP_F1_2 domain-containing protein); A0A182P9D3 (Uncharacterized protein); A0A182P9D4 (G_PROTEIN_RECEP_F1_2 domain-containing protein); A0A182PAP5 (Uncharacterized protein); A0A182PGE3 (Succinate dehydrogenase assembly factor 2, mitochondrial); A0A182PHY5 (Uncharacterized protein); A0A182PPU3 (Uncharacterized protein) -> Mixed, incl. Neurokinin receptor, and Bombesin receptor-like
A0A182P261 (G_PROTEIN_RECEP_F1_2 domain-containing protein); A0A182P262 (G_PROTEIN_RECEP_F1_2 domain-containing protein); A0A182P264 (G_PROTEIN_RECEP_F1_2 domain-containing protein); A0A182P265 (Uncharacterized protein); A0A182PAP5 (Uncharacterized protein); A0A182PGE3 (Succinate dehydrogenase assembly factor 2, mitochondrial); A0A182PPU3 (Uncharacterized protein) -> Neurokinin receptor, and Respiratory chain complex II assembly
A0A182P716 (W2 domain-containing protein); A0A182P8V7 (Uncharacterized protein); A0A182PAJ2 (CLASP_N domain-containing protein); A0A182PD03 (EGF-like domain-containing protein); A0A182PJ68 (Uncharacterized protein); A0A182PQ16 (Uncharacterized protein); A0A182PRQ7 (Erf4 domain-containing protein); A0A240PKZ2 (Uncharacterized protein) -> Mixed, incl. CLASP N terminal, and Zinc finger, C2H2 type
A0A182P0Y1 (CUE domain-containing protein); A0A182PAZ9 (F-box domain-containing protein); A0A182PC22 (Uncharacterized protein); A0A182PGR4 (Uncharacterized protein); A0A182PL45 (Coronin); A0A182PRC4 (Uncharacterized protein) -> Mixed, incl. Domain that may be involved in binding ubiquitin-conjugating enzymes (UBCs), and Coronin
A0A182NZF5 (Uncharacterized protein); A0A182NZX8 (Uncharacterized protein); A0A182P019 (Uncharacterized protein); A0A182P0T4 (Uncharacterized protein); A0A182P0U3 (Synaptogyrin); A0A182P238 (Uncharacterized protein); A0A182P2B5 (Uncharacterized protein); A0A182P2G6 (Cas1_AcylT domain-containing protein); Sgf11 (SAGA-associated factor 11 homolog); A0A182P2K6 (Ig-like domain-containing protein); A0A182P874 (Uncharacterized protein); A0A182P875 (MFS domain-containing protein); A0A182P8R4 (Uncharacterized protein); A0A182P970 (Protein kinase domain-containing protein); A0A182P9W8 (MFS domain-containing protein); A0A182PAD8 (Uncharacterized protein); A0A182PC14 (Uncharacterized protein); A0A182PCH5 (Uncharacterized protein); A0A182PE15 (Uncharacterized protein); A0A182PE32 (MFS_1_like domain-containing protein); A0A182PEL8 (BTB domain-containing protein); A0A182PGM6 (Uncharacterized protein); A0A182PHF4 (Uncharacterized protein); A0A182PHF5 (CP2 domain-containing protein); A0A182PHF6 (Uncharacterized protein); A0A182PHI6 (4F5 domain-containing protein); A0A182PHI7 (4F5 domain-containing protein); A0A182PHZ3 (Uncharacterized protein); A0A182PHZ4 (CP2 domain-containing protein); A0A182PIB6 (Uncharacterized protein); A0A182PIG4 (Uncharacterized protein); A0A182PII9 (Uncharacterized protein); A0A182PKA0 (Uncharacterized protein); A0A182PKE8 (G-patch domain-containing protein); A0A182PKR3 (Uncharacterized protein); A0A182PL85 (Uncharacterized protein); A0A182PLF2 (Uncharacterized protein); A0A182PLM8 (Uncharacterized protein); A0A182PLU2 (Anoctamin); A0A182PMT9 (DUF4604 domain-containing protein); A0A182PNC1 (Uncharacterized protein); A0A182PND3 (Uncharacterized protein); A0A182PNP8 (Uncharacterized protein); A0A182PPJ5 (WD_REPEATS_REGION domain-containing protein); A0A182PQ76 (Uncharacterized protein); A0A182PQ78 (Uncharacterized protein); A0A182PR40 (Uncharacterized protein); A0A182PRR5 (HIT-type domain-containing protein); A0A182PRY1 (Uncharacterized protein); A0A182PSA3 (MFS_1_like domain-containing protein); A0A182PSF4 (MFS_1_like domain-containing protein); A0A182PSG0 (MFS domain-containing protein); A0A182PSU1 (Uncharacterized protein); A0A182PVD0 (Uncharacterized protein); A0A182PX14 (Uncharacterized protein) -> Mostly uncharacterized, incl. Major facilitator superfamily, and Sulfur amino acid transport
A0A182NZF5 (Uncharacterized protein); A0A182NZX8 (Uncharacterized protein); A0A182P019 (Uncharacterized protein); A0A182P0U3 (Synaptogyrin); A0A182P2B5 (Uncharacterized protein); A0A182P2K6 (Ig-like domain-containing protein); A0A182P8R4 (Uncharacterized protein); A0A182P970 (Protein kinase domain-containing protein); A0A182PAD8 (Uncharacterized protein); A0A182PCH5 (Uncharacterized protein); A0A182PEL8 (BTB domain-containing protein); A0A182PHF4 (Uncharacterized protein); A0A182PHF5 (CP2 domain-containing protein); A0A182PHF6 (Uncharacterized protein); A0A182PHI6 (4F5 domain-containing protein); A0A182PHI7 (4F5 domain-containing protein); A0A182PHZ3 (Uncharacterized protein); A0A182PHZ4 (CP2 domain-containing protein); A0A182PIG4 (Uncharacterized protein); A0A182PKA0 (Uncharacterized protein); A0A182PKE8 (G-patch domain-containing protein); A0A182PL85 (Uncharacterized protein); A0A182PLF2 (Uncharacterized protein); A0A182PLU2 (Anoctamin); A0A182PMT9 (DUF4604 domain-containing protein); A0A182PNC1 (Uncharacterized protein); A0A182PND3 (Uncharacterized protein); A0A182PPJ5 (WD_REPEATS_REGION domain-containing protein); A0A182PQ76 (Uncharacterized protein); A0A182PQ78 (Uncharacterized protein); A0A182PR40 (Uncharacterized protein); A0A182PRR5 (HIT-type domain-containing protein); A0A182PRY1 (Uncharacterized protein); A0A182PSU1 (Uncharacterized protein); A0A182PX14 (Uncharacterized protein) -> Mostly uncharacterized, incl. Transcription factor CP2-like, and Regulation of Rab protein signal transduction
A0A182NZF5 (Uncharacterized protein); A0A182P0U3 (Synaptogyrin); A0A182P2B5 (Uncharacterized protein); A0A182P2K6 (Ig-like domain-containing protein); A0A182P8R4 (Uncharacterized protein); A0A182P970 (Protein kinase domain-containing protein); A0A182PAD8 (Uncharacterized protein); A0A182PCH5 (Uncharacterized protein); A0A182PEL8 (BTB domain-containing protein); A0A182PHF4 (Uncharacterized protein); A0A182PHF5 (CP2 domain-containing protein); A0A182PHF6 (Uncharacterized protein); A0A182PHI6 (4F5 domain-containing protein); A0A182PHI7 (4F5 domain-containing protein); A0A182PHZ3 (Uncharacterized protein); A0A182PHZ4 (CP2 domain-containing protein); A0A182PIG4 (Uncharacterized protein); A0A182PKA0 (Uncharacterized protein); A0A182PKE8 (G-patch domain-containing protein); A0A182PL85 (Uncharacterized protein); A0A182PLF2 (Uncharacterized protein); A0A182PMT9 (DUF4604 domain-containing protein); A0A182PNC1 (Uncharacterized protein); A0A182PPJ5 (WD_REPEATS_REGION domain-containing protein); A0A182PQ76 (Uncharacterized protein); A0A182PQ78 (Uncharacterized protein); A0A182PRR5 (HIT-type domain-containing protein); A0A182PRY1 (Uncharacterized protein) -> Mostly uncharacterized, incl. Transcription factor CP2-like, and ZNF706/At2g23090 superfamily
A0A182P0U3 (Synaptogyrin); A0A182P2B5 (Uncharacterized protein); A0A182P2K6 (Ig-like domain-containing protein); A0A182P970 (Protein kinase domain-containing protein); A0A182PAD8 (Uncharacterized protein); A0A182PCH5 (Uncharacterized protein); A0A182PEL8 (BTB domain-containing protein); A0A182PHF4 (Uncharacterized protein); A0A182PHF5 (CP2 domain-containing protein); A0A182PHF6 (Uncharacterized protein); A0A182PHI6 (4F5 domain-containing protein); A0A182PHI7 (4F5 domain-containing protein); A0A182PHZ3 (Uncharacterized protein); A0A182PHZ4 (CP2 domain-containing protein); A0A182PKA0 (Uncharacterized protein); A0A182PNC1 (Uncharacterized protein); A0A182PQ76 (Uncharacterized protein); A0A182PQ78 (Uncharacterized protein) -> Mixed, incl. Transcription factor CP2-like, and ZNF706/At2g23090 superfamily
A0A182P0U3 (Synaptogyrin); A0A182P2B5 (Uncharacterized protein); A0A182P970 (Protein kinase domain-containing protein); A0A182PCH5 (Uncharacterized protein); A0A182PEL8 (BTB domain-containing protein); A0A182PHF4 (Uncharacterized protein); A0A182PHF5 (CP2 domain-containing protein); A0A182PHF6 (Uncharacterized protein); A0A182PHZ3 (Uncharacterized protein); A0A182PHZ4 (CP2 domain-containing protein); A0A182PNC1 (Uncharacterized protein); A0A182PQ76 (Uncharacterized protein); A0A182PQ78 (Uncharacterized protein) -> Mixed, incl. Transcription factor CP2-like, and Negative regulation of Rho protein signal transduction
A0A182P0U3 (Synaptogyrin); A0A182P970 (Protein kinase domain-containing protein); A0A182PHF4 (Uncharacterized protein); A0A182PHF5 (CP2 domain-containing protein); A0A182PHF6 (Uncharacterized protein); A0A182PQ76 (Uncharacterized protein); A0A182PQ78 (Uncharacterized protein) -> Mixed, incl. Negative regulation of Rho protein signal transduction, and Transcription factor CP2-like
A0A182P7M0 (Uncharacterized protein); A0A182PA14 (Uncharacterized protein); A0A182PA15 (Uncharacterized protein); A0A182PH94 (Uncharacterized protein); A0A182PPC5 (Uncharacterized protein); A0A182PQN0 (Uncharacterized protein) -> Mixed, incl. Nerve maturation, and Neurexin/syndecan/glycophorin C
A0A182P2K6 (Ig-like domain-containing protein); A0A182PAD8 (Uncharacterized protein); A0A182PHI6 (4F5 domain-containing protein); A0A182PHI7 (4F5 domain-containing protein); A0A182PKA0 (Uncharacterized protein) -> ZNF706/At2g23090 superfamily, and Filopodium tip
A0A182NZF5 (Uncharacterized protein); A0A182P8R4 (Uncharacterized protein); A0A182PIG4 (Uncharacterized protein); A0A182PKE8 (G-patch domain-containing protein); A0A182PL85 (Uncharacterized protein); A0A182PLF2 (Uncharacterized protein); A0A182PMT9 (DUF4604 domain-containing protein); A0A182PPJ5 (WD_REPEATS_REGION domain-containing protein); A0A182PRR5 (HIT-type domain-containing protein); A0A182PRY1 (Uncharacterized protein) -> Mixed, incl. snRNP binding, and Cyclic phosphodiesterase
A0A182NZF5 (Uncharacterized protein); A0A182PKE8 (G-patch domain-containing protein); A0A182PMT9 (DUF4604 domain-containing protein); A0A182PPJ5 (WD_REPEATS_REGION domain-containing protein); A0A182PRY1 (Uncharacterized protein) -> Mixed, incl. Cyclic phosphodiesterase, and mRNA cis splicing, via spliceosome
A0A182P8R4 (Uncharacterized protein); A0A182PIG4 (Uncharacterized protein); A0A182PL85 (Uncharacterized protein); A0A182PLF2 (Uncharacterized protein); A0A182PRR5 (HIT-type domain-containing protein) -> Mixed, incl. snRNP binding, and HIT zinc finger
A0A182NZX8 (Uncharacterized protein); A0A182P019 (Uncharacterized protein); A0A182PR40 (Uncharacterized protein); A0A182PSU1 (Uncharacterized protein); A0A182PX14 (Uncharacterized protein) -> uDENN domain, and Xenobiotic transport
A0A182P0T4 (Uncharacterized protein); A0A182P238 (Uncharacterized protein); A0A182P2G6 (Cas1_AcylT domain-containing protein); Sgf11 (SAGA-associated factor 11 homolog); A0A182P874 (Uncharacterized protein); A0A182P875 (MFS domain-containing protein); A0A182P9W8 (MFS domain-containing protein); A0A182PC14 (Uncharacterized protein); A0A182PE15 (Uncharacterized protein); A0A182PE32 (MFS_1_like domain-containing protein); A0A182PGM6 (Uncharacterized protein); A0A182PIB6 (Uncharacterized protein); A0A182PII9 (Uncharacterized protein); A0A182PKR3 (Uncharacterized protein); A0A182PLM8 (Uncharacterized protein); A0A182PNP8 (Uncharacterized protein); A0A182PSA3 (MFS_1_like domain-containing protein); A0A182PSF4 (MFS_1_like domain-containing protein); A0A182PSG0 (MFS domain-containing protein); A0A182PVD0 (Uncharacterized protein) -> Mixed, incl. Sulfur amino acid transport, and Major facilitator superfamily associated domain
A0A182P238 (Uncharacterized protein); Sgf11 (SAGA-associated factor 11 homolog); A0A182P874 (Uncharacterized protein); A0A182P875 (MFS domain-containing protein); A0A182P9W8 (MFS domain-containing protein); A0A182PC14 (Uncharacterized protein); A0A182PE32 (MFS_1_like domain-containing protein); A0A182PSA3 (MFS_1_like domain-containing protein); A0A182PSF4 (MFS_1_like domain-containing protein); A0A182PVD0 (Uncharacterized protein) -> Mixed, incl. Major facilitator superfamily associated domain, and Larval central nervous system remodeling
Sgf11 (SAGA-associated factor 11 homolog); A0A182P9W8 (MFS domain-containing protein); A0A182PC14 (Uncharacterized protein); A0A182PE32 (MFS_1_like domain-containing protein); A0A182PVD0 (Uncharacterized protein) -> Mixed, incl. MFS_1 like family, and Regulation of secondary metabolite biosynthetic process
A0A182PE15 (Uncharacterized protein); A0A182PGM6 (Uncharacterized protein); A0A182PIB6 (Uncharacterized protein); A0A182PKR3 (Uncharacterized protein); A0A182PLM8 (Uncharacterized protein); A0A182PNP8 (Uncharacterized protein) -> Mixed, incl. L-cystine transport, and Magnesium ion transport
A0A182P093 (Uncharacterized protein); A0A182P2K8 (Uncharacterized protein); A0A182P4F2 (Uncharacterized protein); A0A182P5P8 (Uncharacterized protein); A0A182P6N0 (Uncharacterized protein); A0A182P6V3 (Uncharacterized protein); A0A182P6X2 (Uncharacterized protein); A0A182P6X3 (Uncharacterized protein); A0A182P6X4 (Peptidase M12B domain-containing protein); A0A182P735 (Uncharacterized protein); A0A182P903 (NFACT-R_1 domain-containing protein); A0A182PAW2 (PH domain-containing protein); A0A182PB35 (Uncharacterized protein); A0A182PBD2 (Uncharacterized protein); A0A182PBH8 (Uncharacterized protein); A0A182PBS9 (Uncharacterized protein); A0A182PDP1 (Tet_JBP domain-containing protein); A0A182PDP2 (CXXC-type domain-containing protein); A0A182PGJ0 (Uncharacterized protein); A0A182PI86 (Uncharacterized protein); A0A182PID7 (Chitin-binding type-2 domain-containing protein); A0A182PJN6 (Uncharacterized protein); A0A182PJN7 (Ig-like domain-containing protein); A0A182PKA7 (Uncharacterized protein); A0A182PKP9 (GON domain-containing protein); A0A182PKQ0 (Peptidase M12B domain-containing protein); A0A182PKS3 (Uncharacterized protein); A0A182PM95 (Peptidase M12B domain-containing protein); A0A182PMC4 (MANSC domain-containing protein); A0A182PMC6 (Uncharacterized protein); A0A182PMZ9 (Uncharacterized protein); A0A182PNW4 (Spondin domain-containing protein); A0A182PP74 (Uncharacterized protein); A0A182PQ35 (Rtf2 domain-containing protein); A0A182PR50 (Peptidase M12B domain-containing protein); A0A182PRL7 (Uncharacterized protein); A0A182PRZ8 (Uncharacterized protein); A0A182PS28 (Uncharacterized protein); A0A182PSA0 (Uncharacterized protein); A0A182PT80 (Glyco_hydro_85 domain-containing protein); A0A182PVQ4 (PLAC domain-containing protein); A0A182PW42 (Uncharacterized protein) -> Mixed, incl. O-glycosylation of TSR domain-containing proteins, and DM13 domain
A0A182P2K8 (Uncharacterized protein); A0A182P4F2 (Uncharacterized protein); A0A182P5P8 (Uncharacterized protein); A0A182P6N0 (Uncharacterized protein); A0A182P6V3 (Uncharacterized protein); A0A182P6X2 (Uncharacterized protein); A0A182P6X3 (Uncharacterized protein); A0A182P6X4 (Peptidase M12B domain-containing protein); A0A182P735 (Uncharacterized protein); A0A182P903 (NFACT-R_1 domain-containing protein); A0A182PAW2 (PH domain-containing protein); A0A182PB35 (Uncharacterized protein); A0A182PBS9 (Uncharacterized protein); A0A182PDP1 (Tet_JBP domain-containing protein); A0A182PDP2 (CXXC-type domain-containing protein); A0A182PGJ0 (Uncharacterized protein); A0A182PI86 (Uncharacterized protein); A0A182PJN6 (Uncharacterized protein); A0A182PJN7 (Ig-like domain-containing protein); A0A182PKA7 (Uncharacterized protein); A0A182PKP9 (GON domain-containing protein); A0A182PKQ0 (Peptidase M12B domain-containing protein); A0A182PKS3 (Uncharacterized protein); A0A182PM95 (Peptidase M12B domain-containing protein); A0A182PMC4 (MANSC domain-containing protein); A0A182PMC6 (Uncharacterized protein); A0A182PMZ9 (Uncharacterized protein); A0A182PNW4 (Spondin domain-containing protein); A0A182PQ35 (Rtf2 domain-containing protein); A0A182PR50 (Peptidase M12B domain-containing protein); A0A182PRL7 (Uncharacterized protein); A0A182PRZ8 (Uncharacterized protein); A0A182PS28 (Uncharacterized protein); A0A182PSA0 (Uncharacterized protein); A0A182PT80 (Glyco_hydro_85 domain-containing protein); A0A182PVQ4 (PLAC domain-containing protein); A0A182PW42 (Uncharacterized protein) -> Mixed, incl. O-glycosylation of TSR domain-containing proteins, and Detection of mechanical stimulus
A0A182P5P8 (Uncharacterized protein); A0A182P6V3 (Uncharacterized protein); A0A182P6X2 (Uncharacterized protein); A0A182P6X3 (Uncharacterized protein); A0A182P6X4 (Peptidase M12B domain-containing protein); A0A182PAW2 (PH domain-containing protein); A0A182PB35 (Uncharacterized protein); A0A182PBS9 (Uncharacterized protein); A0A182PDP1 (Tet_JBP domain-containing protein); A0A182PDP2 (CXXC-type domain-containing protein); A0A182PGJ0 (Uncharacterized protein); A0A182PJN6 (Uncharacterized protein); A0A182PJN7 (Ig-like domain-containing protein); A0A182PKP9 (GON domain-containing protein); A0A182PKQ0 (Peptidase M12B domain-containing protein); A0A182PM95 (Peptidase M12B domain-containing protein); A0A182PMC4 (MANSC domain-containing protein); A0A182PMZ9 (Uncharacterized protein); A0A182PNW4 (Spondin domain-containing protein); A0A182PR50 (Peptidase M12B domain-containing protein); A0A182PS28 (Uncharacterized protein); A0A182PSA0 (Uncharacterized protein); A0A182PVQ4 (PLAC domain-containing protein); A0A182PW42 (Uncharacterized protein) -> O-glycosylation of TSR domain-containing proteins, and MANSC domain
A0A182P5P8 (Uncharacterized protein); A0A182P6V3 (Uncharacterized protein); A0A182PAW2 (PH domain-containing protein); A0A182PB35 (Uncharacterized protein); A0A182PBS9 (Uncharacterized protein); A0A182PGJ0 (Uncharacterized protein); A0A182PJN6 (Uncharacterized protein); A0A182PJN7 (Ig-like domain-containing protein); A0A182PKP9 (GON domain-containing protein); A0A182PKQ0 (Peptidase M12B domain-containing protein); A0A182PM95 (Peptidase M12B domain-containing protein); A0A182PNW4 (Spondin domain-containing protein); A0A182PR50 (Peptidase M12B domain-containing protein); A0A182PSA0 (Uncharacterized protein); A0A182PVQ4 (PLAC domain-containing protein); A0A182PW42 (Uncharacterized protein) -> O-glycosylation of TSR domain-containing proteins
A0A182PB35 (Uncharacterized protein); A0A182PBS9 (Uncharacterized protein); A0A182PGJ0 (Uncharacterized protein); A0A182PJN6 (Uncharacterized protein); A0A182PJN7 (Ig-like domain-containing protein); A0A182PM95 (Peptidase M12B domain-containing protein); A0A182PNW4 (Spondin domain-containing protein); A0A182PR50 (Peptidase M12B domain-containing protein); A0A182PSA0 (Uncharacterized protein); A0A182PVQ4 (PLAC domain-containing protein); A0A182PW42 (Uncharacterized protein) -> Thrombospondin type-1 (TSP1) repeat superfamily
A0A182PB35 (Uncharacterized protein); A0A182PJN6 (Uncharacterized protein); A0A182PJN7 (Ig-like domain-containing protein); A0A182PNW4 (Spondin domain-containing protein); A0A182PSA0 (Uncharacterized protein) -> Spondin_N, and Fringe-like
A0A182NZK3 (Beta_helix domain-containing protein); A0A182P0Y0 (Uncharacterized protein); A0A182P165 (Laminin EGF-like domain-containing protein); A0A182P167 (NTR domain-containing protein); A0A182P483 (Uncharacterized protein); A0A182P484 (Ig-like domain-containing protein); A0A182P5P0 (Uncharacterized protein); A0A182P8T1 (Uncharacterized protein); A0A182P8T2 (Uncharacterized protein); A0A182P8T3 (Fibronectin type-III domain-containing protein); A0A182PC69 (Uncharacterized protein); A0A182PDY4 (LRRNT domain-containing protein); A0A182PEC1 (Uncharacterized protein); A0A182PEC2 (Uncharacterized protein); A0A182PEC3 (Uncharacterized protein); A0A182PEC4 (Ig-like domain-containing protein); A0A182PHW5 (Uncharacterized protein); A0A182PI67 (Uncharacterized protein); A0A182PJB8 (Ig-like domain-containing protein); A0A182PK68 (Uncharacterized protein); A0A182PK71 (Uncharacterized protein); A0A182PK90 (Uncharacterized protein); A0A182PKB5 (Uncharacterized protein); A0A182PKT4 (Uncharacterized protein); A0A182PLT5 (Uncharacterized protein); A0A182PN21 (Uncharacterized protein); A0A182PN22 (Uncharacterized protein); A0A182PN23 (Uncharacterized protein); A0A182PN47 (Uncharacterized protein); A0A182PN48 (Uncharacterized protein); A0A182PN62 (WH1 domain-containing protein); A0A182PN63 (VASP_tetra domain-containing protein); A0A182PQF9 (Uncharacterized protein); A0A182PQG6 (Uncharacterized protein); A0A182PQM3 (Uncharacterized protein); A0A182PSW2 (Uncharacterized protein); A0A182PU43 (Uncharacterized protein); A0A182PUQ0 (FABD domain-containing protein); A0A182PUW2 (Uncharacterized protein); A0A182PW70 (Uncharacterized protein); A0A240PKY6 (Leucine rich immune protein (Coil-less)) -> Mixed, incl. Netrin-1 signaling, and Outflow tract morphogenesis
